Carbohydrate metabolism > nucleotide sugar biosynthesis > UDP-L-arabinose biosynthesis > UDP-L-arabinose mutase
Chenopodium quinoa, MapMan bin assignment (PLAZA 5.0)

Identifier: 3.13.7.3
Parent bin: Carbohydrate metabolism > nucleotide sugar biosynthesis > UDP-L-arabinose biosynthesis

Genes assigned to this bin (6):
AUR62023167 LOC110722223 LOC110736473 LOC110705783 AUR62032119 LOC110701155
